L-leucine biosynthesis in Acetobacter syzygii

Class: Amino-acid biosynthesis. Proteins placed by automatic annotation (unreviewed entries).

Sub-pathway: L-leucine from 3-methyl-2-oxobutanoate
Step 1 of 4: 2-isopropylmalate synthase (EC 2.3.3.13). Genes: leuA (B9K05_01965, A0A270BWM2)
  3-methyl-2-oxobutanoate + acetyl-CoA + H2O = (2S)-2-isopropylmalate + CoA + H(+) [RHEA:21524]
Step 2 of 4: 3-isopropylmalate dehydratase (EC 4.2.1.33). Genes: leuD (B9K05_06865, A0A270BMH5), leuC (B9K05_06860, A0A270BMT9)
  (2R,3S)-3-isopropylmalate = (2S)-2-isopropylmalate [RHEA:32287]
Step 3 of 4: 3-isopropylmalate dehydrogenase (EC 1.1.1.85). Genes: leuB (B9K05_06870, A0A270BPY7)
  (2R,3S)-3-isopropylmalate + NAD(+) = 4-methyl-2-oxopentanoate + CO2 + NADH [RHEA:32271]
Step 4 of 4: branched-chain-amino-acid transaminase (EC 2.6.1.42). Genes: B9K05_05160 (A0A270BQU1)
  L-valine + 2-oxoglutarate = 3-methyl-2-oxobutanoate + L-glutamate [RHEA:24813]
  L-isoleucine + 2-oxoglutarate = (S)-3-methyl-2-oxopentanoate + L-glutamate [RHEA:24801]
  L-leucine + 2-oxoglutarate = 4-methyl-2-oxopentanoate + L-glutamate [RHEA:18321]
